Purine catabolism in Escherichia albertii EC06 170
Subsystem of AGORA2 Escherichia albertii EC06 170, a genome-scale metabolic model of Escherichia albertii EC06 170, version 2.01. It holds 12 reactions and 17 genes.

1. 5aizc decarboxylase (5AIZCDC), EC 4.1.1.21
   5-amino-1-(5-phospho-D-ribosyl)imidazole-4-carboxylate + proton -> 5-amino-1-(5-phospho-D-ribosyl)imidazole + Carbon dioxide  (cytosol)
   Genes: (Escherichia_albertii_EC06_170__.RAST.CDS.521 and Escherichia_albertii_EC06_170__.RAST.CDS.520) or Escherichia_albertii_EC06_170__.RAST.CDS.520 or Escherichia_albertii_EC06_170__.RAST.CDS.521
   MetaNetX MNXR81638

2. Adenosine Deaminase (ADA), EC 3.5.4.4
   Adenosine + Water + proton -> Inosine + Ammonium  (cytosol)
   Genes: Escherichia_albertii_EC06_170__.RAST.CDS.1592
   Rhea 24411; KEGG R01560; MetaNetX MNXR95432

3. Purine-Nucleoside Phosphorylase (Inosine) (PUNP5), EC 2.4.2.1, 2.4.2.15
   Inosine + hydrogenphosphate <-> Hypoxanthine + alpha-D-Ribose 1-phosphate  (cytosol)
   Genes: Escherichia_albertii_EC06_170__.RAST.CDS.4520 or Escherichia_albertii_EC06_170__.RAST.CDS.2466
   Rhea 27649; KEGG R01863; MetaNetX MNXR103347

4. Purine-Nucleoside Phosphorylase (Deoxyinosine) (PUNP6), EC 2.4.2.1, 2.4.2.4
   Deoxyinosine + hydrogenphosphate <-> 2-Deoxy-D-ribose 1-phosphate + Hypoxanthine  (cytosol)
   Genes: Escherichia_albertii_EC06_170__.RAST.CDS.4520 or Escherichia_albertii_EC06_170__.RAST.CDS.2466
   Rhea 27753; KEGG R02748; MetaNetX MNXR103348

5. Purine-Nucleoside Phosphorylase (Deoxyadenosine) (PUNP2), EC 2.4.2.1
   2-deoxyadenosine + hydrogenphosphate <-> 2-Deoxy-D-ribose 1-phosphate + Adenine  (cytosol)
   Genes: Escherichia_albertii_EC06_170__.RAST.CDS.4520 or Escherichia_albertii_EC06_170__.RAST.CDS.2466
   Rhea 27745; KEGG R02557; MetaNetX MNXR103344

6. Purine-Nucleoside Phosphorylase (Deoxyguanosine) (PUNP4), EC 2.4.2.1, 2.4.2.4
   Deoxyguanosine + hydrogenphosphate <-> 2-Deoxy-D-ribose 1-phosphate + Guanine  (cytosol)
   Genes: Escherichia_albertii_EC06_170__.RAST.CDS.4520 or Escherichia_albertii_EC06_170__.RAST.CDS.2466
   Rhea 27741; KEGG R01969; MetaNetX MNXR103346

7. Guanine Deaminase (GUAD), EC 3.5.4.3
   Guanine + Water + proton -> Ammonium + Xanthine  (cytosol)
   Genes: Escherichia_albertii_EC06_170__.RAST.CDS.2895
   Rhea 14668; KEGG R01676; MetaNetX MNXR100464

8. Xanthine phosphoribosyltransferase, reversible (XPPTr), EC 2.4.2.22, 2.4.2.8
   Diphosphate + Xanthosine 5-phosphate <-> 5-Phospho-alpha-D-ribose 1-diphosphate + Xanthine  (cytosol)
   Genes: Escherichia_albertii_EC06_170__.RAST.CDS.133 or Escherichia_albertii_EC06_170__.RAST.CDS.316
   MetaNetX MNXR70076

9. Xanthine:NAD+ Oxidoreductase (r0502), EC 1.17.1.4
   Water + Nicotinamide adenine dinucleotide + Xanthine -> proton + Nicotinamide adenine dinucleotide - reduced + Urate  (cytosol)
   Genes: Escherichia_albertii_EC06_170__.RAST.CDS.2878 and Escherichia_albertii_EC06_170__.RAST.CDS.2877 and Escherichia_albertii_EC06_170__.RAST.CDS.2879
   MetaNetX MNXR5348

10. Purine-Nucleoside Phosphorylase (Guanosine) (PUNP3), EC 2.4.2.1, 2.4.2.15
   Guanosine + hydrogenphosphate <-> Guanine + alpha-D-Ribose 1-phosphate  (cytosol)
   Genes: Escherichia_albertii_EC06_170__.RAST.CDS.4520 or Escherichia_albertii_EC06_170__.RAST.CDS.2466
   Rhea 13236; KEGG R02147; MetaNetX MNXR103345

11. adenosine hydrolase (ADNUC), EC 3.2.2.8
   Adenosine + Water -> Adenine + D-ribose  (cytosol)
   Genes: Escherichia_albertii_EC06_170__.RAST.CDS.33
   MetaNetX MNXR68287

12. 5-Nucleotidase (IMP) (NTD11), EC 3.1.3.5, 3.1.3.99
   Water + IMP -> Inosine + hydrogenphosphate  (cytosol)
   Genes: Escherichia_albertii_EC06_170__.RAST.CDS.1231 or Escherichia_albertii_EC06_170__.RAST.CDS.1233 or Escherichia_albertii_EC06_170__.RAST.CDS.502 or Escherichia_albertii_EC06_170__.RAST.CDS.1235 or Escherichia_albertii_EC06_170__.RAST.CDS.1232
   Rhea 27721; KEGG R01126; MetaNetX MNXR102030

Genes: Escherichia_albertii_EC06_170__.RAST.CDS.521, Escherichia_albertii_EC06_170__.RAST.CDS.520, Escherichia_albertii_EC06_170__.RAST.CDS.1592, Escherichia_albertii_EC06_170__.RAST.CDS.33, Escherichia_albertii_EC06_170__.RAST.CDS.2895, Escherichia_albertii_EC06_170__.RAST.CDS.1231, Escherichia_albertii_EC06_170__.RAST.CDS.1233, Escherichia_albertii_EC06_170__.RAST.CDS.502, Escherichia_albertii_EC06_170__.RAST.CDS.1235, Escherichia_albertii_EC06_170__.RAST.CDS.1232, Escherichia_albertii_EC06_170__.RAST.CDS.4520, Escherichia_albertii_EC06_170__.RAST.CDS.2466, Escherichia_albertii_EC06_170__.RAST.CDS.133, Escherichia_albertii_EC06_170__.RAST.CDS.316, Escherichia_albertii_EC06_170__.RAST.CDS.2878, Escherichia_albertii_EC06_170__.RAST.CDS.2877, Escherichia_albertii_EC06_170__.RAST.CDS.2879